Organism: Paenibacillus baekrokdamisoli. Proteins placed by automatic annotation (unreviewed entries).

Sub-pathway: N(2)-acetyl-L-ornithine from L-glutamate
Step 1 of 4: amino-acid N-acetyltransferase (EC 2.3.1.1); glutamate N-acetyltransferase (EC 2.3.1.35). Genes: argJ (Back11_52760, A0A3G9JDF1)
  L-glutamate + acetyl-CoA = N-acetyl-L-glutamate + CoA + H(+) [RHEA:24292]
  N(2)-acetyl-L-ornithine + L-glutamate = N-acetyl-L-glutamate + L-ornithine [RHEA:15349]
Step 2 of 4: acetylglutamate kinase (EC 2.7.2.8). Genes: argB (Back11_52770, A0A3G9J052)
  N-acetyl-L-glutamate + ATP = N-acetyl-L-glutamyl 5-phosphate + ADP [RHEA:14629]
Step 3 of 4: N-acetyl-gamma-glutamyl-phosphate reductase (EC 1.2.1.38). Genes: argC (Back11_52750, A0A3G9IYH4)
  N-acetyl-L-glutamate 5-semialdehyde + phosphate + NADP(+) = N-acetyl-L-glutamyl 5-phosphate + NADPH + H(+) [RHEA:21588]
Step 4 of 4: acetylornithine transaminase (EC 2.6.1.11). Genes: argD_2 (Back11_52780, A0A3G9JG18)
  N(2)-acetyl-L-ornithine + 2-oxoglutarate = N-acetyl-L-glutamate 5-semialdehyde + L-glutamate [RHEA:18049]

Sub-pathway: carbamoyl phosphate from bicarbonate
Step 1 of 1: carbamoyl-phosphate synthase (glutamine-hydrolyzing) (EC 6.3.5.5). Genes: pyrAA (Back11_25340, A0A3G9JDW8)
  hydrogencarbonate + L-glutamine + 2 ATP + H2O = carbamoyl phosphate + L-glutamate + 2 ADP + phosphate + 2 H(+) [RHEA:18633]
  L-glutamine + H2O = L-glutamate + NH4(+) [RHEA:15889]
Step 1 of 1: carbamoyl-phosphate synthase (glutamine-hydrolyzing) (EC 6.3.5.5); carbamoyl-phosphate synthase (ammonia) (EC 6.3.4.16). Genes: carB (Back11_25330, A0A3G9JBF2)
  hydrogencarbonate + L-glutamine + 2 ATP + H2O = carbamoyl phosphate + L-glutamate + 2 ADP + phosphate + 2 H(+) [RHEA:18633]
  hydrogencarbonate + NH4(+) + 2 ATP = carbamoyl phosphate + 2 ADP + phosphate + 2 H(+) [RHEA:18029]

Sub-pathway: L-arginine from L-ornithine and carbamoyl phosphate
Step 2 of 3: argininosuccinate synthase (EC 6.3.4.5). Genes: argG (Back11_52800, A0A3G9J6L0)
  L-citrulline + L-aspartate + ATP = 2-(N(omega)-L-arginino)succinate + AMP + diphosphate + H(+) [RHEA:10932]
Step 3 of 3: argininosuccinate lyase (EC 4.3.2.1). Genes: argH (Back11_52810, A0A3G9IZE0)
  2-(N(omega)-L-arginino)succinate = fumarate + L-arginine [RHEA:24020]

Not placed at a step:
Other members. Genes: argR2 (Back11_24450, A0A3G9IQG5)

Pathway: L-arginine biosynthesis (amino-acid biosynthesis) in Paenibacillus baekrokdamisoli.
